External stimuli response > virus > tobamovirus multiplication > replication host factor (TOM2B)
Amborella trichopoda, MapMan bin assignment (PLAZA 5.0)

Identifier: 26.11.2.3
Parent bin: External stimuli response > virus > tobamovirus multiplication

Genes assigned to this bin (1):
- ATR0049G078
